D-ribose degradation in Stachybotrys chlorohalonatus IBT 40285

Class: Carbohydrate metabolism. Proteins placed by automatic annotation (unreviewed entries).

Sub-pathway: D-ribose 5-phosphate from beta-D-ribopyranose
Step 2 of 2: ribokinase (EC 2.7.1.15). Genes: S40285_00994 (A0A084QUW4)
  D-ribose + ATP = D-ribose 5-phosphate + ADP + H(+) [RHEA:13697]
